One subsystem of Paraburkholderia_fungorum_MAG_03_testmultiplegenomes (TheMEMOLab/SalmonMicrobialGenomeAtlas_SMGA), a genome-scale metabolic model of Paraburkholderia fungorum: 7 reactions and 13 genes.

1. Adenosine Deaminase, EC 3.5.4.4
   Adenosine + H2O + H+ => Inosine + Ammonium  (cytosol)
   Genes: Paraburkholderia_fungorum_MAG_03__testmultiplegenomes.RAST.CDS.5997 or Paraburkholderia_fungorum_MAG_03__testmultiplegenomes.RAST.CDS.3655

2. Allantoate amidinohydrolase
   allantoate + H2O <=> (-)-Ureidoglycolate + Urea  (cytosol)
   Genes: Paraburkholderia_fungorum_MAG_03__testmultiplegenomes.RAST.CDS.4749

3. Ap5A hydrolase, EC 3.6.1.61
   P1,P5-Bis(5-adenosyl) pentaphosphate + H2O => ADP + ATP + 2 H+  (cytosol)
   Genes: Paraburkholderia_fungorum_MAG_03__testmultiplegenomes.RAST.CDS.5680

4. Guanine Deaminase, EC 3.5.4.3
   Guanine + H2O + H+ => Ammonium + Xanthine  (cytosol)
   Genes: Paraburkholderia_fungorum_MAG_03__testmultiplegenomes.RAST.CDS.3654

5. Xanthine phosphoribosyltransferase, reversible
   Diphosphate + Xanthosine 5-phosphate <=> 5-Phospho-alpha-D-ribose 1-diphosphate + Xanthine  (cytosol)
   Genes: Paraburkholderia_fungorum_MAG_03__testmultiplegenomes.RAST.CDS.1726

6. Xanthine:NAD+ Oxidoreductase
   H2O + NAD+ + Xanthine => H+ + NADH + Urate  (cytosol)
   Genes: Paraburkholderia_fungorum_MAG_03__testmultiplegenomes.RAST.CDS.1080 or ((Paraburkholderia_fungorum_MAG_03__testmultiplegenomes.RAST.CDS.6608 or Paraburkholderia_fungorum_MAG_03__testmultiplegenomes.RAST.CDS.3658) and (Paraburkholderia_fungorum_MAG_03__testmultiplegenomes.RAST.CDS.6608 or Paraburkholderia_fungorum_MAG_03__testmultiplegenomes.RAST.CDS.3658) and (Paraburkholderia_fungorum_MAG_03__testmultiplegenomes.RAST.CDS.3657 or Paraburkholderia_fungorum_MAG_03__testmultiplegenomes.RAST.CDS.6609))

7. 5-Nucleotidase (IMP), EC 3.1.3.5, 3.1.3.99
   H2O + IMP => Inosine + phosphate  (cytosol)
   Genes: Paraburkholderia_fungorum_MAG_03__testmultiplegenomes.RAST.CDS.971 or Paraburkholderia_fungorum_MAG_03__testmultiplegenomes.RAST.CDS.3200

Genes: Paraburkholderia_fungorum_MAG_03__testmultiplegenomes.RAST.CDS.5997, Paraburkholderia_fungorum_MAG_03__testmultiplegenomes.RAST.CDS.3655, Paraburkholderia_fungorum_MAG_03__testmultiplegenomes.RAST.CDS.4749, Paraburkholderia_fungorum_MAG_03__testmultiplegenomes.RAST.CDS.5680, Paraburkholderia_fungorum_MAG_03__testmultiplegenomes.RAST.CDS.3654, Paraburkholderia_fungorum_MAG_03__testmultiplegenomes.RAST.CDS.971, Paraburkholderia_fungorum_MAG_03__testmultiplegenomes.RAST.CDS.3200, Paraburkholderia_fungorum_MAG_03__testmultiplegenomes.RAST.CDS.1726, Paraburkholderia_fungorum_MAG_03__testmultiplegenomes.RAST.CDS.1080, Paraburkholderia_fungorum_MAG_03__testmultiplegenomes.RAST.CDS.6608, Paraburkholderia_fungorum_MAG_03__testmultiplegenomes.RAST.CDS.3658, Paraburkholderia_fungorum_MAG_03__testmultiplegenomes.RAST.CDS.3657, Paraburkholderia_fungorum_MAG_03__testmultiplegenomes.RAST.CDS.6609

Subsystem: Purine catabolism